# Pantothenate and CoA biosynthesis - Chryseobacterium taihuense
KEGG pathway ctai00770
Organism: Chryseobacterium taihuense (Prokaryotes > Bacteria > Bacteroidota > Chryseobacterium)
Projected from a reference pathway through KEGG orthologs, so not all of it need apply to this organism.
Only part of this genome's gene assignments is listed here.
Class: Metabolism > Metabolism of cofactors and vitamins

Coenzyme A biosynthesis, pantothenate => CoA (module M00120, complete in this genome):
1. Pantothenate => D-4'-Phosphopantothenate. ATP + Pantothenate <=> ADP + D-4'-Phosphopantothenate (R03018, EC 2.7.1.33). Catalysed by type III pantothenate kinase: coaX (NCTC12078_02144).
2. D-4'-Phosphopantothenate => (R)-4'-Phosphopantothenoyl-L-cysteine. CTP + D-4'-Phosphopantothenate + L-Cysteine <=> CMP + Diphosphate + (R)-4'-Phosphopantothenoyl-L-cysteine (R04231, EC 6.3.2.5). Catalysed by phosphopantothenoylcysteine decarboxylase / phosphopantothenate---cysteine ligase: coaBC (NCTC12078_02511).
3. (R)-4'-Phosphopantothenoyl-L-cysteine => Pantetheine 4'-phosphate. (R)-4'-Phosphopantothenoyl-L-cysteine <=> Pantetheine 4'-phosphate + CO2 (R03269, EC 4.1.1.36). Catalysed by phosphopantothenoylcysteine decarboxylase / phosphopantothenate---cysteine ligase: coaBC.
4. Pantetheine 4'-phosphate <=> Dephospho-CoA. ATP + Pantetheine 4'-phosphate <=> Diphosphate + Dephospho-CoA (R03035, EC 2.7.7.3). Catalysed by pantetheine-phosphate adenylyltransferase: coaD (NCTC12078_01521).
5. Dephospho-CoA => CoA. ATP + Dephospho-CoA <=> ADP + CoA (R00130, EC 2.7.1.24). Catalysed by dephospho-CoA kinase: coaE (NCTC12078_02855).

Pantothenate biosynthesis, valine/L-aspartate => pantothenate (module M00119, partly present):
1. L-Valine <=> 3-Methyl-2-oxobutanoic acid. L-Valine + 2-Oxoglutarate <=> 3-Methyl-2-oxobutanoic acid + L-Glutamate (R01214, EC 2.6.1.42). Catalysed by branched-chain amino acid aminotransferase: ilvK (NCTC12078_00358).
2. 3-Methyl-2-oxobutanoic acid => 2-Dehydropantoate. 5,10-Methylenetetrahydrofolate + 3-Methyl-2-oxobutanoic acid + H2O <=> Tetrahydrofolate + 2-Dehydropantoate (R01226, EC 2.1.2.11). Catalysed by 3-methyl-2-oxobutanoate hydroxymethyltransferase: panB (NCTC12078_01961).
3. 2-Dehydropantoate <=> (R)-Pantoate. Reaction R02472.
4. New starting compound: L-Aspartate => beta-Alanine. L-Aspartate <=> beta-Alanine + CO2 (R00489, EC 4.1.1.11). Catalysed by aspartate 1-decarboxylase: panD (NCTC12078_01379).
5. (R)-Pantoate + beta-Alanine => Pantothenate. ATP + (R)-Pantoate + beta-Alanine <=> AMP + Diphosphate + Pantothenate (R02473, EC 6.3.2.1). Catalysed by pantoate--beta-alanine ligase: panC (NCTC12078_01428).

Further reactions:
3-Aminopropanal => beta-Alanine. 3-Aminopropanal + NAD+ + H2O <=> beta-Alanine + NADH + H+ (R00904, EC 1.2.1.3). Catalysed by aldehyde dehydrogenase (NAD+): calB (NCTC12078_00245).
Acyl-carrier protein => Pantetheine 4'-phosphate + Apo-[acyl-carrier protein]. Acyl-carrier protein + H2O <=> Pantetheine 4'-phosphate + Apo-[acyl-carrier protein] (R01623, EC 3.1.4.14). Catalysed by acyl carrier protein phosphodiesterase: NCTC12078_02719.
Pantetheine => Pantetheine 4'-phosphate. ATP + Pantetheine <=> ADP + Pantetheine 4'-phosphate (R02971, EC 2.7.1.33). Catalysed by type III pantothenate kinase: coaX.
N-((R)-Pantothenoyl)-L-cysteine => (R)-4'-Phosphopantothenoyl-L-cysteine. ATP + N-((R)-Pantothenoyl)-L-cysteine <=> ADP + (R)-4'-Phosphopantothenoyl-L-cysteine (R04391, EC 2.7.1.33). Catalysed by type III pantothenate kinase: coaX.

Modules complete in this genome:
Coenzyme A biosynthesis, pantothenate => CoA (M00120)
